One subsystem of Chlorella Ohadii GEM (fayazsoleymani/c_ohadii_GEM), a genome-scale metabolic model of Chlorella ohadii: 7 reactions and 14 genes.

reaction | equation | compartment | EC | gene rule | PMID
succinate dehydrogenase (quinone) | succinate + ETR-Quinones → fumarate + ETR-Quinols | mitochondrion | 1.3.5.1 | KAI7835908.1 | -
fumarase;fumarase B;fumarate hydratase;fumarase C;fumarase A | H2O + fumarate → (S)-malate | mitochondrion | 4.2.1.2 | KAI7836418.1 | -
dihydrolipoamide dehydrogenase;2-oxoglutarate dehydrogenase;2-ketoglutarate dehydrogenase system_mitochondrion | CoA + NAD+ + 2-oxoglutarate → CO2 + NADH + succinyl-CoA | mitochondrion | 1.2.1.105 | (KAI7839906.1 and KAI7843659.1 and KAI7843660.1) or KAI7838140.1 | -
NADP+-dependent isocitrate dehydrogenase;NADP-dependent isocitrate dehydrogenase | 2-oxoglutarate + CO2 + NADPH → NADP+ + D-threo-isocitrate | cytoplasm | 1.1.1.42 | KAI7835418.1 | -
citrate synthase | oxaloacetate + H2O + acetyl-CoA → citrate + H+ + CoA | mitochondrion | 2.3.3.3, 2.3.3.16, 2.3.3.1 | KAI7838041.1 or KAI7838690.1 or KAI7837259.1 or KAI7838692.1 or KAI7839387.1 or KAI7838691.1 | - Closed in the default model.
citrate dehydratase;aconitase;aconitate hydratase;citrate hydro-lyase;citrate hydro-lyase (cis-aconitate-forming);Cytoplasmic aconitate hydratase | citrate → H2O + cis-Aconitate | mitochondrion | - | KAI7840319.1 | - Closed in the default model.
D-threo-isocitrate hydro-lyase (cis-aconitate-forming);aconitate hydratase;aconitase | H2O + cis-Aconitate → D-threo-isocitrate | mitochondrion | - | KAI7840319.1 | - Closed in the default model.

Subsystem: TCA cycle VII (acetate-producers)